Protein modification > dephosphorylation > serine/threonine protein phosphatase superfamily > PPP Fe-Zn-dependent phosphatase families > PP2A phosphatase complexes > B-type regulatory component
Ostreococcus lucimarinus, MapMan bin assignment (Mercator4 X4, Ensembl Plants 39)

Identifier: 18.10.1.1.2.2
Parent bin: Protein modification > dephosphorylation > serine/threonine protein phosphatase superfamily > PPP Fe-Zn-dependent phosphatase families > PP2A phosphatase complexes

Genes assigned to this bin (1):
- OSTLU_86903 (hypothetical protein)
